EMBL GEMs Actinomyces provencensis SN12: Exchange and demand reactions
Organism: Actinomyces provencensis SN12
124 reactions.

Boundary reactions, extracellular space, both ways: (S)-Propane-1,2-diol; D-Glucose; H2O; H+; 2-Phosphoglycolate; 3'-AMP; 3'-cmp; 3'-GMP; 3-Oxoadipate; 3'-UMP; 4-Aminobenzoate; L-Alanine; Chloride; L-alanine-D-glutamate-meso-2,6-diaminoheptanedioate-D-alanine; Dextrin; L-Arabinose; L Arabinitol; 4-Aminobutanoate; Acetaldehyde; Choline; Phosphate; Riboflavin; Ammonium; D-Alanyl-D-alanine; L-Asparagine; D-Alanine; L-Glutamine; Glycine; L-Serine; L-Threonine; L-Arginine; Cys-Gly; Maltose; Maltotriose; N-Acetyl-D-glucosamine(anhydrous)N-Acetylmuramic acid; Fe3+; Potassium; L-Proline; Beta-Alanine; Benzoate; Calcium; Cellulose (n=6 repeating units); Magnesium; Mn2+; Co2+; Zinc; CO2; L-Carnitine; Cu2+; O2; Decanoate (n-C10:0); Dodecanoate (n-C12:0); 2-Dehydro-3-deoxy-D-gluconate; D-Lactate; Deoxyribose; D-Serine; Tetradecanoate (n-C14:0); Ethanolamine; Fe2+; Enterochelin; Fe-enterobactin; D-Fructose; Glycerophosphoglycerol; D-Galactose; Beta D-Galactose; D-Glucuronate; Beta-1,3/1,4-glucan (Barley, n=6, Glc beta1->3,4 Glc); Beta-1,3/1,4-glucan (Barley, n=4, Glc beta1->3,4 Glc); Glycerol 3-phosphate; D-Glyceraldehyde; Glycine betaine; Glycolate; Glycerol; Guanine; Hydrogen sulfide; Hypoxanthine; Hexanoate (n-C6:0); Myo-Inositol; Lactose; L-Lactate; Laminaribiose; Maltoheptaose; Maltotetraose; 2(alpha-D-Mannosyl)-D-glycerate; Two linked disacharide pentapeptide murein units (uncrosslinked, middle of chain); Two disacharide linked murein units, pentapeptide crosslinked tetrapeptide (A2pm->D-ala) (middle of chain); Two disacharide linked murein units, pentapeptide corsslinked tripeptide (A2pm->A2pm) (middle of chain); Three linked disacharide pentapeptide murein units (uncrosslinked, middle of chain); Three disacharide linked murein units (pentapeptide crosslinked tetrapeptide (A2pm->D-ala) tetrapeptide corsslinked tetrapeptide (A2pm->D-ala)) (middle of chain); Melibiose; L-Methionine; Undecaprenyl-diphospho-N-acetylmuramoyl-(N-acetylglucosamine)-L-ala-D-glu-meso-2,6-diaminopimeloyl-D-ala-D-ala; Undecaprenyl diphosphate; Nicotinamide; Nitrate; Undecaprenyl diphosphate galactose-rhamnose-mannose-abequose-acetyl; Octanoate (n-C8:0); Putrescine; Sulfate; Raffinose; Ribitol; Spermidine; Urea; D-Ribose; Salmochelin-S4-Fe-III; Salmochelin-S4; D-Sorbitol; Sulfite; Sulfur; Sucrose; D-tartrate; Thiamin; Trehalose; Thiosulfate; Tetradecenoate (n-C14:1); Trithionate; Uracil; Xylan (4 backbone units, 1 glcur side chain); Xylotriose; D-Xylose; Xylobiose.

Boundary reactions, cytosol, leaves the system: 5'-deoxyribose; 4-hydroxy-5-methyl-3(2H)-furanone; Lipoate (protein bound).